Purine nucleoside salvage in Anaerobacillus alkalilacustris

Class: Purine metabolism. Proteins placed by automatic annotation (unreviewed entries).

Member: purine-nucleoside phosphorylase (EC 2.4.2.1). Genes: BKP37_17490 (A0A1S2LDZ2), BKP37_17495 (A0A1S2LER5)
  a purine 2'-deoxy-D-ribonucleoside + phosphate = a purine nucleobase + 2-deoxy-alpha-D-ribose 1-phosphate [RHEA:36431]
